Cellular respiration > oxidative phosphorylation > ATP synthase complex > membrane MF0 subcomplex > subunit g
Cardamine hirsuta, MapMan bin assignment (PLAZA 5.0)

Identifier: 2.4.6.1.5
Parent bin: Cellular respiration > oxidative phosphorylation > ATP synthase complex > membrane MF0 subcomplex

Genes assigned to this bin (3):
- CARHR233760
- CARHR110130
- CARHR237310
